Folate transport and metabolism - Passer montanus (Eurasian tree sparrow)
KEGG pathway pmoa04981
Organism: Passer montanus (Eurasian tree sparrow) (Eukaryotes > Animals > Birds > Passeriformes)
Projected from a reference pathway through KEGG orthologs, so not all of it need apply to this organism.
Class: Organismal Systems > Digestive system

[Genes]
* 120506649: putative N-acetylated-alpha-linked acidic dipeptidase isoform X1 [K14592; EC 3.4.17.21]
* SLC46A1 (120507648): proton-coupled folate transporter [K14613]
* MTHFS (120508928): 5-formyltetrahydrofolate cyclo-ligase [K01934; EC 6.3.3.2]
* MTHFD1 (120513525): C-1-tetrahydrofolate synthase, cytoplasmic [K00288; EC 1.5.1.5, 3.5.4.9, 6.3.4.3]
* MTHFR (120496725): methylenetetrahydrofolate reductase isoform X1 [K25004; EC 1.5.1.53]
* SLC19A1 (120498363): reduced folate transporter [K14609]
* ABCC3 (120505520): ATP-binding cassette sub-family [K05667]
